Aminosugar metabolism in Pasteurella caecimuris NM44 TS2 9
Subsystem of AGORA2 Pasteurella caecimuris NM44 TS2 9, a genome-scale metabolic model of Pasteurella caecimuris NM44 TS2 9, version 2.01. It holds 15 reactions and 14 genes.
Reactions are grouped by the subsystem they have in other AGORA2 strains.

1. N-Acetylglucosamine Kinase (ACGAMK), EC 2.7.1.59
   N-acetyl-D-glucosamine + ATP => N-acetyl-D-glucosamine 6-phosphate(2-) + ADP + H+  (cytoplasm)

2. N-Acetylglucosamine-6-Phosphate Deacetylase (AGDC), EC 3.5.1.25
   N-acetyl-D-glucosamine 6-phosphate(2-) + H2O => Acetate + D-Glucosamine 6-phosphate  (cytoplasm)
   Genes: Pasteurella_caecimuris_NM44_TS2_9__.RAST.CDS.1981

3. Glucosamine-6-Phosphate Deaminase (G6PDA), EC 3.5.99.6
   D-Glucosamine 6-phosphate + H2O => D-Fructose 6-phosphate + Ammonium  (cytoplasm)
   Genes: Pasteurella_caecimuris_NM44_TS2_9__.RAST.CDS.1982

4. Glutamine-Fructose-6-Phosphate Transaminase (GF6PTA), EC 2.6.1.16
   D-Fructose 6-phosphate + L-glutamine => D-Glucosamine 6-phosphate + L-glutamate  (cytoplasm)
   Genes: Pasteurella_caecimuris_NM44_TS2_9__.RAST.CDS.1992

5. N-acetylmannosamine 6-phosphate epimerase (AMANAPEr), EC 5.1.3.9
   N-acetyl-D-mannosamine 6-phosphate(2-) <=> N-acetyl-D-glucosamine 6-phosphate(2-)  (cytoplasm)
   Genes: Pasteurella_caecimuris_NM44_TS2_9__.RAST.CDS.1986

6. UDP-N-Acetylglucosamine Diphosphorylase (UAGDP), EC 2.7.7.23
   N-Acetyl-D-glucosamine 1-phosphate + H+ + UTP => Diphosphate + UDP-N-acetyl-alpha-D-glucosamine(2-)  (cytoplasm)
   Genes: Pasteurella_caecimuris_NM44_TS2_9__.RAST.CDS.2007 and Pasteurella_caecimuris_NM44_TS2_9__.RAST.CDS.2007

7. UDP-N-acetylglucosamine 2-epimerase (UAG2E), EC 5.1.3.14
   UDP-N-acetyl-alpha-D-glucosamine(2-) <=> UDP-N-acetyl-D-mannosamine  (cytoplasm)
   Genes: Pasteurella_caecimuris_NM44_TS2_9__.RAST.CDS.1458

8. UDP-N-acetyl-D-glucosamine 2-epimerase (Hydrolysis) (UAG2EMA), EC 3.2.1.183, 5.1.3.14, 5.1.3.7
   H2O + UDP-N-acetyl-alpha-D-glucosamine(2-) <=> N-acetyl-D-mannosamine + H+ + UDP  (cytoplasm)
   Genes: Pasteurella_caecimuris_NM44_TS2_9__.RAST.CDS.1458

9. N-acetylneuraminate synthase (ACNAMS), EC 2.5.1.56, 4.1.3.19
   N-acetyl-D-mannosamine + H2O + Phosphoenolpyruvate => N-acetylneuraminate + phosphate  (cytoplasm)
   Genes: Pasteurella_caecimuris_NM44_TS2_9__.RAST.CDS.1456 or Pasteurella_caecimuris_NM44_TS2_9__.RAST.CDS.1455

10. N-Acetylneuraminate lyase (ACNML), EC 4.1.3.3
   N-acetylneuraminate => N-acetyl-D-mannosamine + Pyruvate  (cytoplasm)
   Genes: Pasteurella_caecimuris_NM44_TS2_9__.RAST.CDS.1983

11. N-Acetyl-D-Mannosamine Kinase (AMANK), EC 2.7.1.60
   N-acetyl-D-mannosamine + ATP => N-acetyl-D-mannosamine 6-phosphate(2-) + ADP + H+  (cytoplasm)
   Genes: Pasteurella_caecimuris_NM44_TS2_9__.RAST.CDS.1985

12. CMP Sialic Acid Synthase (CMPSAS), EC 2.7.7.43
   N-acetylneuraminate + CTP => CMP-N-acetyl-beta-neuraminate(2-) + Diphosphate  (cytoplasm)
   Genes: Pasteurella_caecimuris_NM44_TS2_9__.RAST.CDS.1457

13. UDP-N-Acetylglucosamine 4-Epimerase (UAG4E), EC 5.1.3.7
   UDP-N-acetyl-alpha-D-glucosamine(2-) <=> UDP-N-acetyl-D-galactosamine(2-)  (cytoplasm)
   Genes: Pasteurella_caecimuris_NM44_TS2_9__.RAST.CDS.1400

14. UDP-N-acetylglucosamine acyltransferase (UAGAAT), EC 2.3.1.129
   (R)-3-Hydroxytetradecanoyl-[acyl-carrier protein] + UDP-N-acetyl-alpha-D-glucosamine(2-) <=> acyl carrier protein + UDP-3-O-(3-hydroxytetradecanoyl)-N-acetylglucosamine  (cytoplasm)
   Genes: Pasteurella_caecimuris_NM44_TS2_9__.RAST.CDS.237

15. UDP-N-acetylglucosamine 1-carboxyvinyltransferase (EC 2.5.1.7) (UAGCVT_r)
   Phosphoenolpyruvate + UDP-N-acetyl-alpha-D-glucosamine(2-) <=> phosphate + UDP-N-acetyl-3-O-(1-carboxyvinyl)-D-glucosamine  (cytoplasm)
   Genes: Pasteurella_caecimuris_NM44_TS2_9__.RAST.CDS.63